Glutamine biosynthesis in Devriesea agamarum IMP2

Genome GCF_900070355.1 (Actinomycetota); 5 of 6 orthologous groups present.

- GlnA, Glutamine synthetase (COG0174; EC 6.3.1.2): BN1724_RS02340 (WP_058235708.1, 474 aa), BN1724_RS02365 (WP_058234069.1, 445 aa)
  L-glutamate + NH4(+) + ATP = L-glutamine + ADP + phosphate + H(+)
- GltB1, Glutamate synthase domain 1 (COG0067; EC 1.4.1.13): BN1724_RS01515 (WP_058233938.1, 1522 aa)
  2 L-glutamate + NADP(+) = L-glutamine + 2-oxoglutarate + NADPH + H(+)
- GltB2, Glutamate synthase domain 2 (COG0069; EC 1.4.1.13): BN1724_RS01515 (WP_058233938.1, 1522 aa)
  2 L-glutamate + NADP(+) = L-glutamine + 2-oxoglutarate + NADPH + H(+)
- GltB3, Glutamate synthase domain 3 (COG0070; EC 1.4.1.13): BN1724_RS01515 (WP_058233938.1, 1522 aa)
  2 L-glutamate + NADP(+) = L-glutamine + 2-oxoglutarate + NADPH + H(+)
- GltD, NADPH-dependent glutamate synthase small chain (COG0493; EC 1.4.1.13): BN1724_RS01520 (WP_058233939.1, 519 aa), BN1724_RS07780 (WP_058234897.1, 491 aa)
  2 L-glutamate + NADP(+) = L-glutamine + 2-oxoglutarate + NADPH + H(+)
Not found in this genome: GdhA (COG0334)
